A KEGG organism pathway
Organism: Lacipirellula limnantheis (Prokaryotes > Bacteria > Planctomycetota > Lacipirellula)
Genes are placed on KEGG's reference pathway by orthology. The organism may not use every step.

Genes:
- pfkA1_1 (I41_02370): 6-phosphofructokinase 1 [K00850; EC 2.7.1.11]
- ppk (I41_12550): Polyphosphate kinase [K00937; EC 2.7.4.1]
- pnp (I41_35350): Polyribonucleotide nucleotidyltransferase [K00962; EC 2.7.7.8]
- eno (I41_42790): Enolase [K01689; EC 4.2.1.11]
- I41_31720: hypothetical protein [K03628]
- recQ_1 (I41_00600): ATP-dependent DNA helicase RecQ [K03654; EC 5.6.2.4]
- dnaK_1 (I41_19120): molecular chaperone DnaK [K04043]
- groL_1 (I41_15880): 60 kDa chaperonin [K04077; EC 5.6.1.7]
- groL (I41_21570): 60 kDa chaperonin [K04077; EC 5.6.1.7]
- groL_2 (I41_21590): 60 kDa chaperonin [K04077; EC 5.6.1.7]
- cshA (I41_52430): DEAD-box ATP-dependent RNA helicase CshA [K05592; EC 5.6.2.7]
- rne (I41_53180): Ribonuclease E [K08300; EC 3.1.26.12]
- rhlE (I41_00110): ATP-dependent RNA helicase RhlE [K11927; EC 5.6.2.7]
- rnr (I41_46130): Ribonuclease R [K12573; EC 3.1.13.1]
- rny (I41_41940): ribonucrease Y [K18682; EC 3.1.-.-]

The pathway described above: RNA degradation - Lacipirellula limnantheis
KEGG pathway llh03018
Class: Genetic Information Processing > Folding, sorting and degradation
